EMBL GEMs Roseateles depolymerans KCTC 42856: Lysine biosynthesis
Organism: Roseateles depolymerans KCTC 42856
3 reactions and 2 genes.
The model file names no subsystems; reactions are grouped by the subsystem or pathway that their identifiers have in BiGG, VMH, KEGG or MetaCyc, so a group may be only a fragment of its pathway.

1. L-2,3,4,5-tetrahydrodipicolinate N2-acetyltransferase (THPAT), EC 2.3.1.89
   Acetyl-CoA + H2O + 2,3,4,5-Tetrahydrodipicolinate => CoA + N-Acetyl-L-2-amino-6-oxopimelate  (cytosol)
   Genes: WP_058936464.1

2. E N-acetyl-L,L-diaminopimelate aminotransferase (ADAPAT), EC 2.6.1.-
   L-Glutamate + N-Acetyl-L-2-amino-6-oxopimelate <=> 2-Oxoglutarate + N6-Acetyl-LL-2,6-diaminoheptanedioate  (cytosol)
   Genes: WP_058936109.1

3. N-acetyl-L,L-diaminopimelate deacetylase (DAPDA), EC 3.5.1.47
   H2O + N6-Acetyl-LL-2,6-diaminoheptanedioate <=> LL-2,6-Diaminoheptanedioate + Acetate  (cytosol)